Organism: Prosthecobacter fusiformis. Proteins placed by automatic annotation (unreviewed entries).

Member: glycerol-3-phosphate dehydrogenase [NAD(P)(+)] (EC 1.1.1.94); glycerol-3-phosphate dehydrogenase (NAD(+)) (EC 1.1.1.8). Genes: gpsA (EI77_01468, A0A4R7S3N2)
  sn-glycerol 3-phosphate + NAD(+) = dihydroxyacetone phosphate + NADH + H(+) [RHEA:11092]
  sn-glycerol 3-phosphate + NADP(+) = dihydroxyacetone phosphate + NADPH + H(+) [RHEA:11096]

Pathway: glycerophospholipid metabolism (membrane lipid metabolism) in Prosthecobacter fusiformis.
